Organism: Phyllostachys edulis
Source: MapMan bin assignment (PLAZA 5.0)

Hydroxylase (6):
PH02Gene22049 PH02Gene27952 PH02Gene01231 PH02Gene03757 PH02Gene23492 PH02Gene19259

MapMan bin: Phytohormone action > abscisic acid > conjugation and degradation
Identifier: 11.1.3
Parent bin: Phytohormone action > abscisic acid
Child terms with annotated genes: Phytohormone action > abscisic acid > conjugation and degradation > abscisic acid hydroxylase (6)
